Coenzyme F0 biosynthesis in Virgisporangium aliadipatigenens

Class: Cofactor biosynthesis. Proteins placed by automatic annotation (unreviewed entries).

Member: 5-amino-6-(D-ribitylamino)uracil--L-tyrosine 4-hydroxyphenyl transferase (EC 2.5.1.147); 7,8-didemethyl-8-hydroxy-5-deazariboflavin synthase (EC 4.3.1.32). Genes: fbiC (Val02_79680, A0A8J3YV56)
  5-amino-6-(D-ribitylamino)uracil + L-tyrosine + S-adenosyl-L-methionine = 5-amino-5-(4-hydroxybenzyl)-6-(D-ribitylimino)-5,6-dihydrouracil + 2-iminoacetate + 5'-deoxyadenosine + L-methionine + H(+) [RHEA:55200]
  5-amino-5-(4-hydroxybenzyl)-6-(D-ribitylimino)-5,6-dihydrouracil + S-adenosyl-L-methionine = 7,8-didemethyl-8-hydroxy-5-deazariboflavin + 5'-deoxyadenosine + L-methionine + NH4(+) + H(+) [RHEA:55204]
